A KEGG organism pathway
Organism: Chromobacterium paludis (Prokaryotes > Bacteria > Betaproteobacteria > Chromobacterium)
The steps and any description are KEGG's general ones. This genome's genes are matched to them by orthology.

Reaction sequence 1:
Step 1: L-Tyrosine <=> 3-(4-Hydroxyphenyl)pyruvate. L-Tyrosine + 2-Oxoglutarate <=> 3-(4-Hydroxyphenyl)pyruvate + L-Glutamate (R00734, EC 2.6.1.57, 2.6.1.9). Catalysed by histidinol-phosphate aminotransferase: FYK34_15645, FYK34_17735; aromatic-amino-acid transaminase: FYK34_07275, FYK34_16925.
Step 2: 3-(4-Hydroxyphenyl)pyruvate => Homogentisate. 3-(4-Hydroxyphenyl)pyruvate + Oxygen <=> Homogentisate + CO2 (R02521, EC 1.13.11.27). Catalysed by 4-hydroxyphenylpyruvate dioxygenase: hppD (FYK34_00515).
Step 3: Homogentisate => 4-Maleylacetoacetate. Homogentisate + Oxygen <=> 4-Maleylacetoacetate (R02519, EC 1.13.11.5). Catalysed by homogentisate 1,2-dioxygenase: FYK34_00520.
Step 4: 4-Maleylacetoacetate <=> 4-Fumarylacetoacetate (R03181, EC 5.2.1.2). Catalysed by maleylacetoacetate isomerase: maiA (FYK34_00530).
Step 5: 4-Fumarylacetoacetate => Acetoacetate + Fumarate. Acetoacetate + Fumarate <=> 4-Fumarylacetoacetate + H2O (R01364, EC 3.7.1.2). Catalysed by fumarylacetoacetate (FAA) hydrolase: FYK34_00525.

Further reactions:
5-Carboxymethyl-2-hydroxymuconate <=> 5-Carboxy-2-oxohept-3-enedioate (R04379, EC 5.3.3.10). Catalysed by 5-carboxymethyl-2-hydroxymuconate isomerase: FYK34_14640.
Succinate semialdehyde => Succinate. Succinate semialdehyde + NAD+ + H2O <=> Succinate + NADH + H+ (R00713, EC 1.2.1.16). Catalysed by succinate-semialdehyde dehydrogenase / glutarate-semialdehyde dehydrogenase: gabD (FYK34_14330).
Succinate semialdehyde => Succinate. Succinate semialdehyde + NADP+ + H2O <=> Succinate + NADPH + H+ (R00714, EC 1.2.1.16, 1.2.1.79). Catalysed by succinate-semialdehyde dehydrogenase / glutarate-semialdehyde dehydrogenase: gabD.
3,4-Dihydroxyphenylethyleneglycol <=> 3,4-Dihydroxymandelaldehyde. 3,4-Dihydroxyphenylethyleneglycol + NAD+ <=> 3,4-Dihydroxymandelaldehyde + NADH + H+ (R04880, EC 1.1.1.1). Catalysed by acetaldehyde dehydrogenase / alcohol dehydrogenase: adhE (FYK34_01310); alcohol dehydrogenase: yiaY (FYK34_05405).

The pathway described above: Tyrosine metabolism - Chromobacterium paludis
KEGG pathway chrm00350
Class: Metabolism > Amino acid metabolism

Modules complete in this genome:
Tyrosine degradation, tyrosine => homogentisate (M00044)
